Phosphatidylcholine biosynthesis in Syncephalastrum racemosum

Class: Phospholipid metabolism. Proteins placed by automatic annotation (unreviewed entries).

Member: phosphatidylethanolamine N-methyltransferase (EC 2.1.1.17). Genes: BCR43DRAFT_458331 (A0A1X2HCT9)
  a 1,2-diacyl-sn-glycero-3-phosphoethanolamine + S-adenosyl-L-methionine = a 1,2-diacyl-sn-glycero-3-phospho-N-methylethanolamine + S-adenosyl-L-homocysteine + H(+) [RHEA:11164]
Member: phosphatidyl-N-methylethanolamine N-methyltransferase (EC 2.1.1.71). Genes: BCR43DRAFT_464311 (A0A1X2H074)
  a 1,2-diacyl-sn-glycero-3-phospho-N,N-dimethylethanolamine + S-adenosyl-L-methionine = a 1,2-diacyl-sn-glycero-3-phosphocholine + S-adenosyl-L-homocysteine + H(+) [RHEA:32739]
  a 1,2-diacyl-sn-glycero-3-phospho-N-methylethanolamine + S-adenosyl-L-methionine = a 1,2-diacyl-sn-glycero-3-phospho-N,N-dimethylethanolamine + S-adenosyl-L-homocysteine + H(+) [RHEA:32735]
Other members. Genes: BCR43DRAFT_497275 (A0A1X2H5G3)
